Migut.L01371 targets
Mimulus guttatus, PlantRegMap

Method: promoter scan with the factor's binding motif, no further support

Genes with the motif in their promoter (184):
Migut.A00302, Migut.A00304, Migut.A00305, Migut.A00806, Migut.B00302, Migut.B00374, Migut.B00378, Migut.B00563, Migut.B00649, Migut.B00915, Migut.B00935, Migut.B01051, Migut.B01124, Migut.B01125, Migut.B01286, Migut.B01331, Migut.B01450, Migut.B01513, Migut.B01613, Migut.B01651, Migut.C00335, Migut.C00845, Migut.C00847, Migut.C00977, Migut.C01120,
Migut.C01142, Migut.C01298, Migut.C01299, Migut.C01388, Migut.D00040, Migut.D00044, Migut.D00175, Migut.D00184, Migut.D00294, Migut.D00551, Migut.D00603, Migut.D00817, Migut.D01028, Migut.D01166, Migut.D01293, Migut.D02021, Migut.D02031, Migut.D02493, Migut.D02532, Migut.D02543, Migut.D02577, Migut.E00075, Migut.E00097, Migut.E00391, Migut.E00392,
Migut.E00540, Migut.E00652, Migut.E01142, Migut.E01195, Migut.E01258, Migut.E01465, Migut.E01790, Migut.F00371, Migut.F00382, Migut.F00481, Migut.F00617, Migut.F00618, Migut.F01109, Migut.F01336, Migut.F01352, Migut.F01487, Migut.F01489, Migut.F01689, Migut.F01846, Migut.G00047, Migut.G00101, Migut.G00320, Migut.G00387, Migut.G00414, Migut.G00520,
Migut.G00528, Migut.G00567, Migut.G00790, Migut.G00836, Migut.G00840, Migut.G00842, Migut.G00908, Migut.G01036, Migut.G01042, Migut.G01110, Migut.G01290, Migut.H00148, Migut.H00186, Migut.H00348, Migut.H00529, Migut.H00530, Migut.H00721, Migut.H00919, Migut.H01093, Migut.H01106, Migut.H01141, Migut.H01395, Migut.H01897, Migut.H02185, Migut.I00374,
Migut.I00577, Migut.J00039, Migut.J00242, Migut.J00486, Migut.J00545, Migut.J00907, Migut.J01136, Migut.J01324, Migut.J01325, Migut.J01448, Migut.J01865, Migut.K00081, Migut.K00196, Migut.K00448, Migut.K00461, Migut.K00515, Migut.K00574, Migut.K00680, Migut.K01215, Migut.K01217, Migut.K01243, Migut.L00002, Migut.L00068, Migut.L00250, Migut.L00307,
Migut.L00414, Migut.L00497, Migut.L00843, Migut.L00885, Migut.L00948, Migut.L00979, Migut.L01222, Migut.L01403, Migut.L01450, Migut.L01681, Migut.L01916, Migut.L01962, Migut.M00256, Migut.M00461, Migut.M00657, Migut.M01190, Migut.M01278, Migut.M01309, Migut.M01454, Migut.M01563, Migut.M01631, Migut.M01758, Migut.M01826, Migut.M02023, Migut.N00459,
Migut.N00528, Migut.N00548, Migut.N00650, Migut.N00796, Migut.N00897, Migut.N00971, Migut.N01039, Migut.N01112, Migut.N01229, Migut.N01325, Migut.N01461, Migut.N01509, Migut.N01658, Migut.N01747, Migut.N02097, Migut.N02210, Migut.N02478, Migut.N02482, Migut.N02544, Migut.N02571, Migut.N02875, Migut.N02919, Migut.N02962, Migut.N03077, Migut.N03103,
Migut.O00015, Migut.O00143, Migut.O00254, Migut.O00385, Migut.O00467, Migut.O00483, Migut.O00617, Migut.O00863, Migut.O00934
